Valine, leucine and isoleucine degradation - Rhizobium jaguaris
KEGG pathway rjg00280
Organism: Rhizobium jaguaris (Prokaryotes > Bacteria > Alphaproteobacteria > Rhizobium)
Projected from a reference pathway through KEGG orthologs, so not all of it need apply to this organism.
Class: Metabolism > Amino acid metabolism

Leucine degradation, leucine => acetoacetate + acetyl-CoA (module M00036, complete in this genome)
Step 1: L-Leucine <=> 4-Methyl-2-oxopentanoate. L-Leucine + 2-Oxoglutarate <=> 4-Methyl-2-oxopentanoate + L-Glutamate (R01090, EC 2.6.1.42). Catalysed by branched-chain amino acid aminotransferase: CCGE525_06345, CCGE525_13780.
Step 2: 4-Methyl-2-oxopentanoate + Enzyme N6-(lipoyl)lysine => [Dihydrolipoyllysine-residue (2-methylpropanoyl)transferase] S-(3-methylbutanoyl)dihydrolipoyllysine. 4-Methyl-2-oxopentanoate + Thiamin diphosphate <=> 3-Methyl-1-hydroxybutyl-ThPP + CO2 (R07601, EC 1.2.4.4). Catalysed by 2-oxoisovalerate dehydrogenase E1 component subunit alpha: CCGE525_26180; 2-oxoisovalerate dehydrogenase E1 component subunit beta: CCGE525_26185; 2-oxoisovalerate dehydrogenase E1 component: CCGE525_15585. Then: 3-Methyl-1-hydroxybutyl-ThPP + Enzyme N6-(lipoyl)lysine <=> [Dihydrolipoyllysine-residue (2-methylpropanoyl)transferase] S-(3-methylbutanoyl)dihydrolipoyllysine + Thiamin diphosphate (R07602, EC 1.2.4.4). Catalysed by 2-oxoisovalerate dehydrogenase E1 component subunit alpha: CCGE525_26180; 2-oxoisovalerate dehydrogenase E1 component subunit beta: CCGE525_26185; 2-oxoisovalerate dehydrogenase E1 component: CCGE525_15585.
Step 3: [Dihydrolipoyllysine-residue (2-methylpropanoyl)transferase] S-(3-methylbutanoyl)dihydrolipoyllysine => 3-Methylbutanoyl-CoA + Enzyme N6-(dihydrolipoyl)lysine. 3-Methylbutanoyl-CoA + Enzyme N6-(dihydrolipoyl)lysine <=> CoA + [Dihydrolipoyllysine-residue (2-methylpropanoyl)transferase] S-(3-methylbutanoyl)dihydrolipoyllysine (R04097, EC 2.3.1.168). Catalysed by 2-oxoisovalerate dehydrogenase E2 component (dihydrolipoyl transacylase): CCGE525_26190.
Step 4: Enzyme N6-(dihydrolipoyl)lysine => Enzyme N6-(lipoyl)lysine. Enzyme N6-(dihydrolipoyl)lysine + NAD+ <=> Enzyme N6-(lipoyl)lysine + NADH + H+ (R07618, EC 1.8.1.4). Catalysed by dihydrolipoyl dehydrogenase: lpdA (CCGE525_09895), CCGE525_19785.
Step 5: From the product of step 3: 3-Methylbutanoyl-CoA => 3-Methylcrotonyl-CoA. 3-Methylbutanoyl-CoA + FAD <=> 3-Methylcrotonyl-CoA + FADH2 (R04095, EC 1.3.8.4, 1.3.8.7). Catalysed by acyl-CoA dehydrogenase: CCGE525_21240, CCGE525_28960; isovaleryl-CoA dehydrogenase: CCGE525_06165.
Step 6: 3-Methylcrotonyl-CoA => 3-Methylglutaconyl-CoA. ATP + 3-Methylcrotonyl-CoA + HCO3- <=> ADP + Orthophosphate + 3-Methylglutaconyl-CoA (R04138, EC 6.4.1.4). Catalysed by 3-methylcrotonyl-CoA carboxylase alpha subunit: CCGE525_06180; 3-methylcrotonyl-CoA carboxylase beta subunit: CCGE525_06170.
Step 7: 3-Methylglutaconyl-CoA <=> (S)-3-Hydroxy-3-methylglutaryl-CoA. (S)-3-Hydroxy-3-methylglutaryl-CoA <=> 3-Methylglutaconyl-CoA + H2O (R02085, EC 4.2.1.18). Catalysed by methylglutaconyl-CoA hydratase: CCGE525_06190.
Step 8: (S)-3-Hydroxy-3-methylglutaryl-CoA => Acetoacetate. (S)-3-Hydroxy-3-methylglutaryl-CoA <=> Acetyl-CoA + Acetoacetate (R01360, EC 4.1.3.4). Catalysed by hydroxymethylglutaryl-CoA lyase: CCGE525_06185.

Propanoyl-CoA metabolism, propanoyl-CoA => succinyl-CoA (module M00741, complete in this genome)
Step 1: Propanoyl-CoA => (S)-Methylmalonyl-CoA. ATP + Propanoyl-CoA + HCO3- <=> ADP + Orthophosphate + (S)-Methylmalonyl-CoA (R01859, EC 6.4.1.3). Catalysed by propionyl-CoA carboxylase alpha subunit: CCGE525_10875; propionyl-CoA carboxylase beta subunit: CCGE525_10915.
Step 2: (S)-Methylmalonyl-CoA <=> (R)-Methylmalonyl-CoA. (R)-Methylmalonyl-CoA <=> (S)-Methylmalonyl-CoA (R02765, EC 5.1.99.1). Catalysed by methylmalonyl-CoA/ethylmalonyl-CoA epimerase: mce (CCGE525_08220).
Step 3: (R)-Methylmalonyl-CoA <=> Succinyl-CoA (R00833, EC 5.4.99.2). Catalysed by methylmalonyl-CoA mutase: CCGE525_06230, CCGE525_06235.

Further reactions
3-Methyl-2-oxobutanoic acid + Thiamin diphosphate => 2-Methyl-1-hydroxypropyl-ThPP. 3-Methyl-2-oxobutanoic acid + Thiamin diphosphate <=> 2-Methyl-1-hydroxypropyl-ThPP + CO2 (R07599, EC 1.2.4.4). Catalysed by 2-oxoisovalerate dehydrogenase E1 component subunit alpha: CCGE525_26180; 2-oxoisovalerate dehydrogenase E1 component subunit beta: CCGE525_26185; 2-oxoisovalerate dehydrogenase E1 component: CCGE525_15585.
2-Methyl-1-hydroxypropyl-ThPP + Enzyme N6-(lipoyl)lysine <=> [Dihydrolipoyllysine-residue (2-methylpropanoyl)transferase] S-(2-methylpropanoyl)dihydrolipoyllysine + Thiamin diphosphate (R07600, EC 1.2.4.4). Catalysed by 2-oxoisovalerate dehydrogenase E1 component subunit alpha: CCGE525_26180; 2-oxoisovalerate dehydrogenase E1 component subunit beta: CCGE525_26185; 2-oxoisovalerate dehydrogenase E1 component: CCGE525_15585.
(S)-3-Methyl-2-oxopentanoic acid + Thiamin diphosphate => 2-Methyl-1-hydroxybutyl-ThPP. (S)-3-Methyl-2-oxopentanoic acid + Thiamin diphosphate <=> 2-Methyl-1-hydroxybutyl-ThPP + CO2 (R07603, EC 1.2.4.4). Catalysed by 2-oxoisovalerate dehydrogenase E1 component subunit alpha: CCGE525_26180; 2-oxoisovalerate dehydrogenase E1 component subunit beta: CCGE525_26185; 2-oxoisovalerate dehydrogenase E1 component: CCGE525_15585.
Enzyme N6-(lipoyl)lysine + 2-Methyl-1-hydroxybutyl-ThPP => [Dihydrolipoyllysine-residue (2-methylpropanoyl)transferase] S-(2-methylbutanoyl)dihydrolipoyllysine + Thiamin diphosphate. 2-Methyl-1-hydroxybutyl-ThPP + Enzyme N6-(lipoyl)lysine <=> [Dihydrolipoyllysine-residue (2-methylpropanoyl)transferase] S-(2-methylbutanoyl)dihydrolipoyllysine + Thiamin diphosphate (R07604, EC 1.2.4.4). Catalysed by 2-oxoisovalerate dehydrogenase E1 component subunit alpha: CCGE525_26180; 2-oxoisovalerate dehydrogenase E1 component subunit beta: CCGE525_26185; 2-oxoisovalerate dehydrogenase E1 component: CCGE525_15585.
[Dihydrolipoyllysine-residue (2-methylpropanoyl)transferase] S-(2-methylbutanoyl)dihydrolipoyllysine => (S)-2-Methylbutanoyl-CoA + Enzyme N6-(dihydrolipoyl)lysine. (S)-2-Methylbutanoyl-CoA + Enzyme N6-(dihydrolipoyl)lysine <=> CoA + [Dihydrolipoyllysine-residue (2-methylpropanoyl)transferase] S-(2-methylbutanoyl)dihydrolipoyllysine (R03174, EC 2.3.1.168). Catalysed by 2-oxoisovalerate dehydrogenase E2 component (dihydrolipoyl transacylase): CCGE525_26190.
(S)-2-Methylbutanoyl-CoA => 2-Methylbut-2-enoyl-CoA. (S)-2-Methylbutanoyl-CoA + Acceptor <=> 2-Methylbut-2-enoyl-CoA + Reduced acceptor (R03172, EC 1.3.8.1, 1.3.8.7). Catalysed by butyryl-CoA dehydrogenase: CCGE525_26175; acyl-CoA dehydrogenase: CCGE525_21240, CCGE525_28960.
2-Methylbut-2-enoyl-CoA => (2S,3S)-3-Hydroxy-2-methylbutanoyl-CoA. (2S,3S)-3-Hydroxy-2-methylbutanoyl-CoA <=> 2-Methylbut-2-enoyl-CoA + H2O (R04204, EC 4.2.1.17). Catalysed by enoyl-CoA hydratase: CCGE525_02835; 3-hydroxyacyl-CoA dehydrogenase / enoyl-CoA hydratase / 3-hydroxybutyryl-CoA epimerase: CCGE525_03900.
(2S,3S)-3-Hydroxy-2-methylbutanoyl-CoA <=> 2-Methylacetoacetyl-CoA. (2S,3S)-3-Hydroxy-2-methylbutanoyl-CoA + NAD+ <=> 2-Methylacetoacetyl-CoA + NADH + H+ (R04203, EC 1.1.1.35). Catalysed by 3-hydroxyacyl-CoA dehydrogenase / enoyl-CoA hydratase / 3-hydroxybutyryl-CoA epimerase: CCGE525_03900.
Acetyl-CoA <=> Acetoacetyl-CoA. 2 Acetyl-CoA <=> CoA + Acetoacetyl-CoA (R00238, EC 2.3.1.9). Catalysed by acetyl-CoA C-acetyltransferase: CCGE525_03895, CCGE525_20715, CCGE525_21410.
[Dihydrolipoyllysine-residue (2-methylpropanoyl)transferase] S-(2-methylpropanoyl)dihydrolipoyllysine => 2-Methylpropanoyl-CoA + Enzyme N6-(dihydrolipoyl)lysine. 2-Methylpropanoyl-CoA + Enzyme N6-(dihydrolipoyl)lysine <=> CoA + [Dihydrolipoyllysine-residue (2-methylpropanoyl)transferase] S-(2-methylpropanoyl)dihydrolipoyllysine (R02662, EC 2.3.1.168). Catalysed by 2-oxoisovalerate dehydrogenase E2 component (dihydrolipoyl transacylase): CCGE525_26190.
2-Methylpropanoyl-CoA => 2-Methylprop-2-enoyl-CoA. 2-Methylpropanoyl-CoA + Acceptor <=> 2-Methylprop-2-enoyl-CoA + Reduced acceptor (R02661, EC 1.3.8.1, 1.3.8.7). Catalysed by butyryl-CoA dehydrogenase: CCGE525_26175; acyl-CoA dehydrogenase: CCGE525_21240, CCGE525_28960.
2-Methylprop-2-enoyl-CoA => (S)-3-Hydroxyisobutyryl-CoA. 2-Methylprop-2-enoyl-CoA + H2O <=> (S)-3-Hydroxyisobutyryl-CoA (R04224, EC 4.2.1.17). Catalysed by enoyl-CoA hydratase: CCGE525_02835; 3-hydroxyacyl-CoA dehydrogenase / enoyl-CoA hydratase / 3-hydroxybutyryl-CoA epimerase: CCGE525_03900.
(S)-3-Hydroxyisobutyrate <=> (S)-Methylmalonate semialdehyde. (S)-3-Hydroxyisobutyrate + NAD+ <=> (S)-Methylmalonate semialdehyde + NADH + H+ (R05066, EC 1.1.1.31). Catalysed by 3-hydroxyisobutyrate dehydrogenase: mmsB (CCGE525_03980), CCGE525_37405.
(S)-Methylmalonate semialdehyde => Methylmalonate. (S)-Methylmalonate semialdehyde + NAD+ + H2O <=> Methylmalonate + NADH + H+ (R03869, EC 1.2.1.3). Catalysed by aldehyde dehydrogenase (NAD+): CCGE525_28095, CCGE525_30340.
Methylmalonate => (R)-Methylmalonyl-CoA. Methylmalonate + CoA + ATP <=> (R)-Methylmalonyl-CoA + AMP + Diphosphate (R03383, EC 6.2.1.-). Catalysed by malonyl-CoA/methylmalonyl-CoA synthetase: CCGE525_09060.
3-Methylcrotonyl-CoA <=> 3-Hydroxyisovaleryl-CoA. 3-Hydroxyisovaleryl-CoA <=> 3-Methylcrotonyl-CoA + H2O (R04137, EC 4.2.1.17). Catalysed by enoyl-CoA hydratase: CCGE525_02835; 3-hydroxyacyl-CoA dehydrogenase / enoyl-CoA hydratase / 3-hydroxybutyryl-CoA epimerase: CCGE525_03900.
Acetoacetate => Acetoacetyl-CoA. ATP + Acetoacetate + CoA <=> AMP + Diphosphate + Acetoacetyl-CoA (R01357, EC 6.2.1.16). Catalysed by acetoacetyl-CoA synthetase: CCGE525_04440.
L-Valine <=> 3-Methyl-2-oxobutanoic acid. L-Valine + 2-Oxoglutarate <=> 3-Methyl-2-oxobutanoic acid + L-Glutamate (R01214, EC 2.6.1.42). Catalysed by branched-chain amino acid aminotransferase: CCGE525_06345, CCGE525_13780.
2-Methyl-3-oxopropanoate => Propanoyl-CoA. 2-Methyl-3-oxopropanoate + CoA + NAD+ <=> Propanoyl-CoA + CO2 + NADH + H+ (R00922, EC 1.2.1.27). Catalysed by malonate-semialdehyde dehydrogenase (acetylating) / methylmalonate-semialdehyde dehydrogenase: CCGE525_04535.
L-Isoleucine <=> (S)-3-Methyl-2-oxopentanoic acid. L-Isoleucine + 2-Oxoglutarate <=> (S)-3-Methyl-2-oxopentanoic acid + L-Glutamate (R02199, EC 2.6.1.42). Catalysed by branched-chain amino acid aminotransferase: CCGE525_06345, CCGE525_13780.
L-3-Aminoisobutanoate <=> (S)-Methylmalonate semialdehyde. L-Alanine + (S)-Methylmalonate semialdehyde <=> Pyruvate + L-3-Aminoisobutanoate (R04187, EC 2.6.1.18). Catalysed by beta-alanine--pyruvate transaminase: CCGE525_14285, CCGE525_36375.
L-3-Aminoisobutanoate <=> (S)-Methylmalonate semialdehyde. L-3-Aminoisobutanoate + 2-Oxoglutarate <=> (S)-Methylmalonate semialdehyde + L-Glutamate (R04188, EC 2.6.1.22). Catalysed by 4-aminobutyrate aminotransferase / (S)-3-amino-2-methylpropionate transaminase / 5-aminovalerate transaminase: CCGE525_20415.

Modules complete in this genome
Leucine degradation, leucine => acetoacetate + acetyl-CoA (M00036)
Propanoyl-CoA metabolism, propanoyl-CoA => succinyl-CoA (M00741)
